Carbon fixation in photosynthetic organisms - Acinetobacter piscicola
KEGG pathway apis00710
Organism: Acinetobacter piscicola (Prokaryotes > Bacteria > other Gammaproteobacteria > Acinetobacter)
Projected from a reference pathway through KEGG orthologs, so not all of it need apply to this organism.
Only part of this genome's gene assignments is listed here.
Class: Metabolism > Energy metabolism

Reductive pentose phosphate cycle (Calvin cycle) (module M00165, partly present):
1. CO2 + D-Ribulose 1,5-bisphosphate => 3-Phospho-D-glycerate. Reaction R00024.
2. 3-Phospho-D-glycerate => 3-Phospho-D-glyceroyl phosphate. ATP + 3-Phospho-D-glycerate <=> ADP + 3-Phospho-D-glyceroyl phosphate (R01512, EC 2.7.2.3). Catalysed by phosphoglycerate kinase: ACDW34_07870.
3. 3-Phospho-D-glyceroyl phosphate => D-Glyceraldehyde 3-phosphate. Reaction R01061 or R01063.
4. D-Glyceraldehyde 3-phosphate <=> Glycerone phosphate (R01015, EC 5.3.1.1). Catalysed by triosephosphate isomerase (TIM): tpiA (ACDW34_16340).
5. D-Glyceraldehyde 3-phosphate + Glycerone phosphate => D-Fructose 1,6-bisphosphate. D-Fructose 1,6-bisphosphate <=> Glycerone phosphate + D-Glyceraldehyde 3-phosphate (R01068, EC 4.1.2.13). Catalysed by fructose-bisphosphate aldolase, class II: fba (ACDW34_07880).
6. D-Fructose 1,6-bisphosphate => D-Fructose 6-phosphate. Reaction R00762.
7. D-Fructose 6-phosphate + D-Glyceraldehyde 3-phosphate <=> D-Erythrose 4-phosphate + D-Xylulose 5-phosphate (R01067, EC 2.2.1.1). Catalysed by transketolase: tkt (ACDW34_08980).
8. D-Erythrose 4-phosphate + Glycerone phosphate => Sedoheptulose 1,7-bisphosphate. Sedoheptulose 1,7-bisphosphate <=> Glycerone phosphate + D-Erythrose 4-phosphate (R01829, EC 4.1.2.13). Catalysed by fructose-bisphosphate aldolase, class II: fba.
9. From the product of step 7: D-Erythrose 4-phosphate + D-Fructose 6-phosphate => Sedoheptulose 7-phosphate + D-Glyceraldehyde 3-phosphate. Sedoheptulose 7-phosphate + D-Glyceraldehyde 3-phosphate <=> D-Erythrose 4-phosphate + D-Fructose 6-phosphate (R08575, EC 2.2.1.2). Catalysed by transaldolase: tal (ACDW34_07340).
10. From the product of step 8: Sedoheptulose 1,7-bisphosphate => Sedoheptulose 7-phosphate. Reaction R01845.
11. Sedoheptulose 7-phosphate + D-Glyceraldehyde 3-phosphate <=> D-Ribose 5-phosphate + D-Xylulose 5-phosphate (R01641, EC 2.2.1.1). Catalysed by transketolase: tkt.
12. D-Ribose 5-phosphate <=> D-Ribulose 5-phosphate (R01056, EC 5.3.1.6). Catalysed by ribose 5-phosphate isomerase A: rpiA (ACDW34_10790).
13. From the product of step 11: D-Xylulose 5-phosphate => D-Ribulose 5-phosphate. Reaction R01529.
14. D-Ribulose 5-phosphate => D-Ribulose 1,5-bisphosphate. Reaction R01523.

Further reactions:
  Phosphoenolpyruvate => Oxaloacetate. Orthophosphate + Oxaloacetate <=> H2O + Phosphoenolpyruvate + CO2 (R00345, EC 4.1.1.31). Catalysed by phosphoenolpyruvate carboxylase: ppc (ACDW34_17555).
